Ribosome - Bacillus aquiflavi
KEGG pathway baqu03010
Organism: Bacillus aquiflavi (Prokaryotes > Bacteria > Bacilli > Bacillus)
The steps and any description are KEGG's general ones. This genome's genes are matched to them by orthology.
Only part of this genome's gene assignments is listed here.
Class: Genetic Information Processing > Translation

## Genes
rplA (K6959_17360): large subunit ribosomal protein L1 [K02863]
rplJ (K6959_17365): large subunit ribosomal protein L10 [K02864]
rplK (K6959_17355): large subunit ribosomal protein L11 [K02867]
rplN (K6959_17470): large subunit ribosomal protein L14 [K02874]
rplO (K6959_17515): large subunit ribosomal protein L15 [K02876]
rplP (K6959_17455): large subunit ribosomal protein L16 [K02878]
rplQ (K6959_17560): large subunit ribosomal protein L17 [K02879]
rplR (K6959_17500): large subunit ribosomal protein L18 [K02881]
rplT (K6959_12620): large subunit ribosomal protein L20 [K02887]
rplU (K6959_11950): large subunit ribosomal protein L21 [K02888]
rplV (K6959_17445): large subunit ribosomal protein L22 [K02890]
rplW (K6959_17430): large subunit ribosomal protein L23 [K02892]
rplX (K6959_17475): large subunit ribosomal protein L24 [K02895]
rpmA (K6959_11940): large subunit ribosomal protein L27 [K02899]
rpmB (K6959_05755): large subunit ribosomal protein L28 [K02902]
rpmC (K6959_17460): large subunit ribosomal protein L29 [K02904]
rplC (K6959_17420): large subunit ribosomal protein L3 [K02906]
rpmD (K6959_17510): large subunit ribosomal protein L30 [K02907]
rpmE (K6959_15270): large subunit ribosomal protein L31 [K02909]
rpmF (K6959_05360): large subunit ribosomal protein L32 [K02911]
rpmG (K6959_07945): large subunit ribosomal protein L33 [K02913]
rpmG (K6959_11000): large subunit ribosomal protein L33 [K02913]
rpmG (K6959_17340): large subunit ribosomal protein L33 [K02913]
rpmH (K6959_16730): large subunit ribosomal protein L34 [K02914]
rpmI (K6959_12625): large subunit ribosomal protein L35 [K02916]
rpmJ (K6959_17540): large subunit ribosomal protein L36 [K02919]
rplD (K6959_17425): large subunit ribosomal protein L4 [K02926]
rplE (K6959_17480): large subunit ribosomal protein L5 [K02931]
rplL (K6959_17370): large subunit ribosomal protein L7/L12 [K02935]
rplI (K6959_16610): large subunit ribosomal protein L9 [K02939]
rpsA (K6959_09980): small subunit ribosomal protein S1 [K02945]
rpsJ (K6959_17415): small subunit ribosomal protein S10 [K02946]
rpsK (K6959_17550): small subunit ribosomal protein S11 [K02948]
rpsM (K6959_17545): small subunit ribosomal protein S13 [K02952]
rpsO (K6959_06120): small subunit ribosomal protein S15 [K02956]
rpsP (K6959_05930): small subunit ribosomal protein S16 [K02959]
rpsQ (K6959_17465): small subunit ribosomal protein S17 [K02961]
rpsR (K6959_16625): small subunit ribosomal protein S18 [K02963]
rpsS (K6959_17440): small subunit ribosomal protein S19 [K02965]
rpsB (K6959_06020): small subunit ribosomal protein S2 [K02967]
rpsT (K6959_11340): small subunit ribosomal protein S20 [K02968]
rpsU (K6959_11265): small subunit ribosomal protein S21 [K02970]
rpsC (K6959_17450): small subunit ribosomal protein S3 [K02982]
rpsD (K6959_12970): small subunit ribosomal protein S4 [K02986]
rpsE (K6959_17505): small subunit ribosomal protein S5 [K02988]
rpsF (K6959_16660): small subunit ribosomal protein S6 [K02990]
rpsG (K6959_17400): small subunit ribosomal protein S7 [K02992]
rpsH (K6959_17490): small subunit ribosomal protein S8 [K02994]
rpsI (K6959_17590): small subunit ribosomal protein S9 [K02996]
